Proline degradation in Gluconobacter oxydans DSM 3504

Genome GCF_000583855.1 (Alphaproteobacteria); 2 of 2 orthologous groups present.

- AdhE, Succinate-semialdehyde dehydrogenase (COG1012; EC 1.2.1.16): GLS_RS02810 (WP_041111015.1, 463 aa), GLS_RS02885 (WP_041111041.1, 456 aa), GLS_RS06040 (WP_011252682.1, 463 aa), GLS_RS09235 (WP_041112005.1, 480 aa), GLS_RS11225 (WP_041112283.1, 512 aa), GLS_RS11500 (WP_052327574.1, 498 aa), GLS_RS12565 (WP_193363827.1, 473 aa)
  (1) succinate semialdehyde + NADP(+) + H2O = succinate + NADPH + 2 H(+). (2) succinate semialdehyde + NAD(+) + H2O = succinate + NADH + 2 H(+)
- PutA, Proline dehydrogenase (COG0506; EC 1.5.5.2): GLS_RS11265 (WP_148295930.1, 1202 aa)
  L-proline + a quinone = (S)-1-pyrroline-5-carboxylate + a quinol + H(+)
